Pentose phosphate pathway in synthetic bacterium JCVI-Syn3A
Subsystem of mmsyn_V5_bmb_sw_exnh3_01 (SystemsBioinformatics/ecmtool), a genome-scale metabolic model of synthetic bacterium JCVI-Syn3A. It holds 5 reactions and 3 genes.
The model file names no subsystems; reactions are grouped by the subsystem or pathway that their identifiers have in BiGG, VMH, KEGG or MetaCyc, so a group may be only a fragment of its pathway.

- D-Erythrose 4-phosphate + D-Fructose 6-phosphate -> Glyceraldehyde 3-phosphate + Sedoheptulose 7-phosphate in the cytosol. Transaldolase (EC 2.2.1.2), no gene assigned.
- Glyceraldehyde 3-phosphate + Sedoheptulose 7-phosphate -> D-ribose 5-phosphate + D-Xylulose 5-phosphate in the cytosol. Transketolase (EC 2.2.1.1), encoded by MMSYN1_0316.
- D-Xylulose 5-phosphate -> D-Ribulose 5-phosphate in the cytosol. Ribulose 5-phosphate 3-epimerase (EC 5.1.3.1), encoded by MMSYN1_0262.
- D-Ribulose 5-phosphate -> D-ribose 5-phosphate in the cytosol. Ribose-5-phosphate isomerase (EC 5.3.1.6), encoded by MMSYN1_0800.
- D-Fructose 6-phosphate + Glyceraldehyde 3-phosphate -> D-Erythrose 4-phosphate + D-Xylulose 5-phosphate in the cytosol. Transketolase (EC 2.2.1.1), encoded by MMSYN1_0316.

Genes: MMSYN1_0316, MMSYN1_0262, MMSYN1_0800